One subsystem of EMBL GEMs Bacillus ginsengihumi J57, a genome-scale metabolic model of Bacillus ginsengihumi J57: 101 reactions and 87 genes.
The model file names no subsystems; reactions are grouped by the subsystem or pathway that their identifiers have in BiGG, VMH, KEGG or MetaCyc, so a group may be only a fragment of its pathway.

1. 2-dehydro-D-gluconate reductase (NADH)
   H+ + NADH + 2-Dehydro-D-gluconate => D-Gluconate + NAD+  (cytosol)
   Genes: WP_025730890.1

2. 5-dehydro-D-gluconate reductase, EC 1.1.1.69
   5-Dehydro-D-gluconate + H+ + NADPH <=> D-Gluconate + NADP+  (cytosol)
   Genes: WP_025730496.1

3. Gluconokinase, EC 2.7.1.12
   ATP + D-Gluconate => 6-Phospho-D-gluconate + ADP + H+  (cytosol)
   Genes: WP_025730405.1

4. 2-dehydro-D-gluconate reductase (NADPH), EC 1.1.1.215
   H+ + NADPH + 2-Dehydro-D-gluconate => D-Gluconate + NADP+  (cytosol)
   Genes: WP_025730890.1

5. Arbutin 6-phosphate glucohydrolase, EC 3.2.1.86
   Arbutin 6-phosphate + H2O => D-Glucose 6-phosphate + Hydroquinone  (cytosol)
   Genes: WP_025731412.1

6. Phosphoglucomutase, EC 5.4.2.5
   D-Glucose 1-phosphate <=> D-Glucose 6-phosphate  (cytosol)
   Genes: glmM

7. N-Acetylneuraminate lyase, EC 4.1.3.3
   N-Acetylneuraminate => N-Acetyl-D-mannosamine + Pyruvate  (cytosol)

8. N-acetyl-D-mannosamine kinase, EC 2.7.1.60
   N-Acetyl-D-mannosamine + ATP => N-Acetyl-D-mannosamine 6-phosphate + ADP + H+  (cytosol)
   Genes: hprK or WP_025728499.1

9. N-acetylmannosamine 6-phosphate epimerase, EC 5.1.3.9
   N-Acetyl-D-mannosamine 6-phosphate <=> N-Acetyl-D-glucosamine 6-phosphate  (cytosol)
   Genes: G4D61_RS08080

10. N-acetylglucosamine-6-phosphate deacetylase, EC 3.5.1.25
   N-Acetyl-D-glucosamine 6-phosphate + H2O => Acetate + D-Glucosamine 6-phosphate  (cytosol)
   Genes: WP_025727210.1

11. Glucosamine-6-phosphate deaminase, EC 3.5.99.6
   D-Glucosamine 6-phosphate + H2O => D-Fructose 6-phosphate + Ammonium  (cytosol)
   Genes: WP_025727209.1

12. D-fructose 6-phosphate phosphatase
   D-Fructose 6-phosphate + H2O => D-Fructose + Phosphate  (cytosol)
   Genes: G4D61_RS00550 or G4D61_RS15605

13. Hexokinase (D-fructose:ATP), EC 2.7.1.4
   ATP + D-Fructose => ADP + D-Fructose 6-phosphate + H+  (cytosol)
   Genes: WP_025726953.1

14. Mannitol-1-phosphate 5-dehydrogenase, EC 1.1.1.17
   D-Mannitol 1-phosphate + NAD+ <=> D-Fructose 6-phosphate + H+ + NADH  (cytosol)
   Genes: G4D61_RS00420

15. Mannose-6-phosphate isomerase, EC 5.3.1.8
   D-Mannose 6-phosphate <=> D-Fructose 6-phosphate  (cytosol)
   Genes: manA

16. Xylose isomerase, EC 5.3.1.5
   D-Glucose <=> D-Fructose  (cytosol)
   Genes: WP_025731034.1

17. Methylisocitrate lyase, EC 4.1.3.30
   Methylisocitrate <=> Pyruvate + Succinate  (cytosol)
   Genes: prpB

18. Alcohol dehydrogenase (methanol), EC 1.1.1.244
   Methanol + NAD+ <=> Formaldehyde + H+ + NADH  (cytosol)
   Genes: G4D61_RS03595

19. Alcohol dehydrogenase (glycerol), EC 1.1.1.72
   D-Glyceraldehyde + H+ + NADH <=> Glycerol + NAD+  (cytosol)
   Genes: G4D61_RS09725

20. Glycerol dehydrogenase, EC 1.1.1.6
   Glycerol + NAD+ => Dihydroxyacetone + H+ + NADH  (cytosol)
   Genes: WP_025731308.1 or WP_035348917.1

21. Glycerol kinase, EC 2.7.1.30
   ATP + Glycerol => ADP + Glycerol 3-phosphate + H+  (cytosol)
   Genes: glpK

22. Glycerol-3-phosphatase, EC 3.1.3.21
   Glycerol 3-phosphate + H2O => Glycerol + Phosphate  (cytosol)
   Genes: G4D61_RS00550 or G4D61_RS15605

23. Alcohol dehydrogenase (butanol), EC 1.1.1, 1.1.1.-
   NAD+ + Butanol <=> Butanal + H+ + NADH  (cytosol)
   Genes: G4D61_RS09725 or G4D61_RS03595

24. Aldehyde dehydrogenase (butanal, NAD)
   Butanal + H2O + NAD+ => Butyrate (n-C4:0) + 2 H+ + NADH  (cytosol)
   Genes: WP_025726848.1 or G4D61_RS07700

25. Allantoate amidohydrolase, EC 3.5.3.9
   Allantoate + 2 H+ + 2 H2O => CO2 + 2 Ammonium + (-)-Ureidoglycolate  (cytosol)
   Genes: WP_025729365.1

26. Altronate hydrolase, EC 4.2.1.7
   D-Altronate => 2-Dehydro-3-deoxy-D-gluconate + H2O  (cytosol)
   Genes: WP_025731150.1 or WP_051476238.1

27. 2-dehydro-3-deoxygluconokinase, EC 2.7.1.45
   2-Dehydro-3-deoxy-D-gluconate + ATP => 2-Dehydro-3-deoxy-D-gluconate 6-phosphate + ADP + H+  (cytosol)
   Genes: WP_025727308.1

28. L-fucose isomerase, EC 5.3.1.3
   D Arabinose <=> D-Ribulose  (cytosol)
   Genes: mutS or WP_035348957.1

29. L-arabinose isomerase, EC 5.3.1.4
   L-Arabinose <=> L-Ribulose  (cytosol)
   Genes: WP_025727369.1

30. L-ribulokinase (L-ribulose), EC 2.7.1.16
   ATP + L-Ribulose => ADP + H+ + L-Ribulose 5-phosphate  (cytosol)
   Genes: G4D61_RS01020 or WP_025728497.1 or WP_025730481.1

31. L-ribulose-phosphate 4-epimerase, EC 5.1.3.4
   L-Ribulose 5-phosphate <=> D-Xylulose 5-phosphate  (cytosol)
   Genes: G4D61_RS01015 or WP_035348874.1

32. Arginine deiminase, EC 3.5.3.6
   L-Arginine + H2O => L-Citrulline + Ammonium  (cytosol)
   Genes: WP_025729464.1 or WP_025729722.1

33. 3,5-cyclic-nucleotide phosphodiesterase
   H2O + Cyclic diguanosine monophosphate => H+ + 5-Phosphoguanylyl(3->5)guanosine  (cytosol)
   Genes: WP_025726860.1 or G4D61_RS04330 or WP_025727241.1 or WP_025730904.1 or WP_081749962.1

34. Deoxyribokinase, EC 2.7.1.15
   ATP + Deoxyribose => 2-Deoxy-D-ribose 5-phosphate + ADP + H+  (cytosol)
   Genes: WP_025726946.1 or rbsK

35. Deoxyribose-phosphate aldolase, EC 4.1.2.4
   2-Deoxy-D-ribose 5-phosphate => Acetaldehyde + Glyceraldehyde 3-phosphate  (cytosol)
   Genes: WP_025726665.1

36. Aldehyde dehydrogenase (acetaldehyde, NAD), EC 1.2.1.5
   Acetaldehyde + H2O + NAD+ => Acetate + 2 H+ + NADH  (cytosol)
   Genes: WP_025726848.1 or WP_025728580.1 or G4D61_RS07700

37. Tagatose-bisphosphate aldolase, EC 4.1.2.40
   D-Tagatose 1,6-biphosphate <=> Dihydroxyacetone phosphate + Glyceraldehyde 3-phosphate  (cytosol)
   Genes: WP_025730865.1

38. Alkaline phosphatase, EC 3.1.3.2
   Dihydroxyacetone phosphate + H2O => Dihydroxyacetone + Phosphate  (cytosol)
   Genes: WP_025727458.1

39. L-fuculose 1-phosphate aldolase, EC 4.1.2.17
   L-Fuculose 1-phosphate <=> Dihydroxyacetone phosphate + L-Lactaldehyde  (cytosol)
   Genes: G4D61_RS06130

40. Rhamnulose-1-phosphate aldolase, EC 4.1.2.19
   L-Rhamnulose 1-phosphate <=> Dihydroxyacetone phosphate + L-Lactaldehyde  (cytosol)
   Genes: WP_025727543.1

41. Lactaldehyde dehydrogenase, EC 1.2.1.22
   H2O + L-Lactaldehyde + NAD+ => 2 H+ + L-Lactate + NADH  (cytosol)
   Genes: WP_025726848.1 or WP_025727539.1 or G4D61_RS07700

42. Lacaldehyde reductase (S-propane-1,2-diol forming), EC 1.1.1.77
   H+ + L-Lactaldehyde + NADH <=> (S)-Propane-1,2-diol + NAD+  (cytosol)
   Genes: WP_025730661.1

43. Phosphopentomutase 2 (deoxyribose), EC 5.4.2.7
   2-Deoxy-D-ribose 1-phosphate <=> 2-Deoxy-D-ribose 5-phosphate  (cytosol)
   Genes: WP_025728987.1

44. L-fucose isomerase, EC 5.3.1.3
   L-Fucose <=> L-fuculose  (cytosol)
   Genes: WP_035348957.1

45. L-fuculokinase, EC 2.7.1.51
   ATP + L-fuculose => ADP + L-Fuculose 1-phosphate + H+  (cytosol)

46. Beta-fructofuranosidase, EC 3.2.1.26
   H2O + Sucrose 6-phosphate => D-Fructose + D-Glucose 6-phosphate  (cytosol)

47. Formyl-CoA Transferase, EC 2.8.3.16
   Formyl-CoA + Oxalate <=> Formate + Oxalyl-CoA  (cytosol)
   Genes: G4D61_RS03840

48. Fructose-1-phosphate kinase, EC 2.7.1.56
   ATP + D-Fructose 1-phosphate => ADP + D-Fructose 1,6-bisphosphate + H+  (cytosol)
   Genes: pfkB or pfkB

49. Galactarate dehydratase, EC 4.2.1.42
   D-Galactarate => 5-Dehydro-4-deoxy-D-glucarate + H2O  (cytosol)
   Genes: WP_051476238.1

50. 5-dehydro-4-deoxyglucarate aldolase, EC 4.1.2.20
   5-Dehydro-4-deoxy-D-glucarate => 2-Hydroxy-3-oxopropanoate + Pyruvate  (cytosol)

51. Hydroxypyruvate isomerase, EC 5.3.1.22
   Hydroxypyruvate <=> 2-Hydroxy-3-oxopropanoate  (cytosol)

52. Tartronate semialdehyde reductase, EC 1.1.1.60
   2-Hydroxy-3-oxopropanoate + H+ + NADH <=> (R)-Glycerate + NAD+  (cytosol)
   Genes: G4D61_RS16785

53. A-galactosidase (melibiose), EC 3.2.1.22
   H2O + Melibiose => D-Galactose + D-Glucose  (cytosol)
   Genes: WP_025728586.1

54. Galactokinase, EC 2.7.1.6
   ATP + D-Galactose <=> ADP + Alpha-D-Galactose 1-phosphate + H+  (cytosol)
   Genes: G4D61_RS04040

55. UDPglucose--hexose-1-phosphate uridylyltransferase, EC 2.7.7.12
   Alpha-D-Galactose 1-phosphate + UDPglucose <=> D-Glucose 1-phosphate + UDPgalactose  (cytosol)

56. UDPglucose 4-epimerase, EC 5.1.3.2
   UDPglucose <=> UDPgalactose  (cytosol)
   Genes: galE or WP_025731156.1 or pseB

57. Galactitol-1-phosphate dehydrogenase, EC 1.1.1.251, 1.1.1.
   Galactitol 1-phosphate + NAD+ <=> H+ + NADH + D-Tagatose 6-phosphate  (cytosol)

58. Phosphofructokinase, EC 2.7.1.56
   ATP + D-Tagatose 6-phosphate => ADP + H+ + D-Tagatose 1,6-biphosphate  (cytosol)
   Genes: pfkA

59. Glucuronate isomerase (D-glucuronate), EC 5.3.1.12
   D-Glucuronate <=> D-Fructuronate  (cytosol)
   Genes: WP_025730499.1 or WP_025731146.1

60. Mannonate oxidoreductase, EC 1.1.1.57
   D-Mannonate + NAD+ <=> D-Fructuronate + H+ + NADH  (cytosol)

61. Glucuronate isomerase (D-galacturonate), EC 5.3.1.12
   D-Galacturonate <=> D-Tagaturonate  (cytosol)
   Genes: WP_025730499.1 or WP_025731146.1

62. Tagaturonate reductase, EC 1.1.1.58
   D-Altronate + NAD+ <=> H+ + NADH + D-Tagaturonate  (cytosol)
   Genes: WP_025731149.1

63. 3-hydroxyadipyl-CoA dehydrogenase (NAD+), EC 1.1.1.35
   (3S)-3-Hydroxyadipyl-CoA + NAD+ <=> H+ + NADH + 3-Oxoadipyl-CoA  (cytosol)

64. Hydroxypyruvate reductase (NADH), EC 1.1.1.81
   H+ + Hydroxypyruvate + NADH => (R)-Glycerate + NAD+  (cytosol)
   Genes: WP_025726963.1 or WP_025727287.1 or WP_025730890.1

65. Hydroxypyruvate reductase (NADPH), EC 1.1.1.81
   H+ + Hydroxypyruvate + NADPH => (R)-Glycerate + NADP+  (cytosol)
   Genes: WP_025730890.1

66. Ketoinositol reductase
   Myo-Inositol + NADP+ <=> H+ + NADPH + 2-Inosose  (cytosol)
   Genes: WP_025731209.1

67. B-galactosidase, EC 3.2.1.23
   H2O + Lactose => D-Galactose + D-Glucose  (cytosol)
   Genes: WP_025727239.1

68. B-galactosidase, EC 3.2.1.23
   H2O + Lactose => D-Galactose + D-Glucose  (periplasm)

69. Malate decarboxylating oxidoreductase (decarboxylating), EC 1.1.1.83
   D-Malate + NAD+ => CO2 + NADH + Pyruvate  (cytosol)
   Genes: G4D61_RS15060

70. 2-O-alpha-mannosyl-6-phosphate-D-glycerate hydrolase, EC 3.2.1.170
   H2O + 2(alpha-D-Mannosyl-6-phosphate)-D-glycerate => (R)-Glycerate + D-Mannose 6-phosphate  (cytosol)
   Genes: mngB

71. Mannose 6-phosphate phosphatase
   H2O + D-Mannose 6-phosphate => D-Mannose + Phosphate  (cytosol)
   Genes: G4D61_RS00550 or G4D61_RS15605

72. Hexokinase (D-mannose:ATP), EC 2.7.1.7
   ATP + D-Mannose => ADP + H+ + D-Mannose 6-phosphate  (cytosol)

73. Phosphomannomutase, EC 5.4.2.8
   D-Mannose 1-phosphate <=> D-Mannose 6-phosphate  (cytosol)
   Genes: WP_025731161.1

74. Maltodextrin glucosidase (maltoheptaose), EC 3.2.1.20
   H2O + Maltoheptaose => D-Glucose + Maltohexaose  (cytosol)
   Genes: WP_025731094.1

75. Maltodextrin glucosidase (maltohexaose), EC 3.2.1.20
   H2O + Maltohexaose => D-Glucose + Maltopentaose  (cytosol)
   Genes: WP_025731094.1

76. Maltodextrin glucosidase (maltopentaose), EC 3.2.1.74
   H2O + Maltopentaose => D-Glucose + Maltotetraose  (cytosol)
   Genes: WP_025731094.1

77. Maltodextrin glucosidase (maltotetraose)
   H2O + Maltotetraose => D-Glucose + Maltotriose  (cytosol)
   Genes: WP_025731094.1

78. Maltodextrin glucosidase (maltotriose), EC 3.2.1.20
   H2O + Maltotriose => D-Glucose + Maltose  (cytosol)
   Genes: WP_025731094.1

79. Methylmalonyl-CoA decarboxylase, EC 4.1.1.9
   H+ + (S)-Methylmalonyl-CoA => CO2 + Propanoyl-CoA  (cytosol)

80. 2-methylcitrate synthase, EC 2.3.3.5
   H2O + Oxaloacetate + Propanoyl-CoA => 2-Methylcitrate + CoA + H+  (cytosol)
   Genes: WP_025730649.1

81. Pyruvate synthase
   2-Oxobutanoate + CoA + Ferredoxin (oxidized form 4:2) <=> CO2 + H+ + Propanoyl-CoA + Ferredoxin (reduced form 4:2)  (cytosol)

82. 4-methyl-2-oxopentaoate dehydrogenase (ferredoxin)
   4-Methyl-2-oxopentanoate + CoA + Ferredoxin (oxidized form 4:2) <=> CO2 + H+ + Isovaleryl-CoA + Ferredoxin (reduced form 4:2)  (cytosol)

83. Phosphate acetyltransferase, EC 2.3.1.8
   Phosphate + Propanoyl-CoA => CoA + Propanoyl phosphate  (cytosol)
   Genes: pta

84. Propionate kinase, EC 2.7.2.15
   ADP + Propanoyl phosphate <=> ATP + Propionate (n-C3:0)  (cytosol)
   Genes: G4D61_RS14225

85. Acetate-CoA ligase (ADP-forming), EC 6.2.1.13
   ATP + CoA + Propionate (n-C3:0) => ADP + Phosphate + Propanoyl-CoA  (cytosol)
   Genes: G4D61_RS16890

86. D-mannonate hydrolyase, EC 4.2.1.8
   D-Mannonate => 2-Dehydro-3-deoxy-D-gluconate + H2O  (cytosol)
   Genes: uxuA

87. Phenylacetate-CoA ligase, EC 6.2.1.30
   ATP + CoA + Phenylacetic acid => AMP + Phenylacetyl-CoA + Diphosphate  (cytosol)
   Genes: G4D61_RS15450

88. Phosphoglycolate phosphatase, EC 3.1.3.18
   2-Phosphoglycolate + H2O => Glycolate + Phosphate  (cytosol)
   Genes: ppaX

89. Phosphopentomutase, EC 5.4.2, 5.4.2.2, 5.4.2.7
   Alpha-D-Ribose 1-phosphate <=> Alpha-D-Ribose 5-phosphate  (cytosol)
   Genes: WP_025728987.1

90. Ribose 5-phosphate phosphatase
   H2O + Alpha-D-Ribose 5-phosphate => Phosphate + D-Ribose  (cytosol)
   Genes: G4D61_RS00550 or G4D61_RS15605

91. Ribokinase, EC 2.7.1.15
   ATP + D-Ribose => ADP + H+ + Alpha-D-Ribose 5-phosphate  (cytosol)
   Genes: WP_025726946.1

92. L-rhamnose isomerase, EC 5.3.1.14
   L-Rhamnose <=> L-Rhamnulose  (cytosol)
   Genes: rhaA

93. Rhamnulokinase, EC 2.7.1.5
   ATP + L-Rhamnulose => ADP + H+ + L-Rhamnulose 1-phosphate  (cytosol)
   Genes: WP_025727545.1 or G4D61_RS06125

94. Sucrose hydrolyzing enzyme, EC 3.2.1.48
   H2O + Sucrose => D-Fructose + D-Glucose  (cytosol)
   Genes: WP_025731094.1

95. Taurine dioxygenase, EC 1.14.11.17
   2-Oxoglutarate + O2 + Taurine => Aminoacetaldehyde + CO2 + H+ + Sulfite + Succinate  (cytosol)
   Genes: WP_025731367.1

96. Trehalose-6-phosphate hydrolase, EC 3.2.1.93
   H2O + Alpha,alpha'-Trehalose 6-phosphate => D-Glucose 6-phosphate + D-Glucose  (cytosol)
   Genes: WP_025730262.1

97. Alpha,alpha-trehalase, EC 3.2.1.28
   H2O + Trehalose => 2 D-Glucose  (cytosol)

98. Xylose isomerase, EC 5.3.1.5
   D-Xylose <=> D-Xylulose  (cytosol)
   Genes: WP_025731034.1

99. Xylulokinase, EC 2.7.1.17
   ATP + D-Xylulose => ADP + H+ + D-Xylulose 5-phosphate  (cytosol)
   Genes: xylB

100. L-xylulokinase, EC 2.7.1.53
   ATP + L-Xylulose => ADP + H+ + L-Xylulose 5-phosphate  (cytosol)

101. L-xylulose 5-phosphate 3-epimerase, EC 5.1.3.22
   L-Xylulose 5-phosphate => L-Ribulose 5-phosphate  (cytosol)
   Genes: G4D61_RS01015

Subsystem: Alternate Carbon Metabolism